Pathway: Citrate cycle (TCA cycle) - Chromobacterium paludis
KEGG pathway chrm00020
Organism: Chromobacterium paludis (Prokaryotes > Bacteria > Betaproteobacteria > Chromobacterium)
Genes are placed on KEGG's reference pathway by orthology. The organism may not use every step.
Class: Metabolism > Carbohydrate metabolism

The citrate cycle (TCA cycle, Krebs cycle) is an important aerobic pathway for the final steps of the oxidation of carbohydrates and fatty acids. The cycle starts with acetyl-CoA, the activated form of acetate, derived from glycolysis and pyruvate oxidation for carbohydrates and from beta oxidation of fatty acids. The two-carbon acetyl group in acetyl-CoA is transferred to the four-carbon compound of oxaloacetate to form the six-carbon compound of citrate. In a series of reactions two carbons in citrate are oxidized to CO2 and the reaction pathway supplies NADH for use in the oxidative phosphorylation and other metabolic processes. The pathway also supplies important precursor metabolites including 2-oxoglutarate. At the end of the cycle the remaining four-carbon part is transformed back to oxaloacetate. According to the genome sequence data, many organisms seem to lack genes for the full cycle, but contain genes for specific segments.

[Citrate cycle (TCA cycle, Krebs cycle) (module M00009, complete in this genome)]
Step 1: Acetyl-CoA + Oxaloacetate <=> Citrate. Citrate + CoA <=> Acetyl-CoA + H2O + Oxaloacetate (R00351, EC 2.3.3.1). Catalysed by citrate synthase: gltA (FYK34_00980).
Step 2: Citrate <=> Isocitrate. Citrate <=> cis-Aconitate + H2O (R01325, EC 4.2.1.3). Catalysed by aconitate hydratase: acnA (FYK34_13505); aconitate hydratase 2 / 2-methylisocitrate dehydratase: acnB (FYK34_06750). Then: Isocitrate <=> cis-Aconitate + H2O (R01900, EC 4.2.1.3). Catalysed by aconitate hydratase: acnA; aconitate hydratase 2 / 2-methylisocitrate dehydratase: acnB. Alternatively: Citrate <=> Isocitrate (R01324, EC 4.2.1.3). Catalysed by aconitate hydratase: acnA; aconitate hydratase 2 / 2-methylisocitrate dehydratase: acnB.
Step 3: Isocitrate => 2-Oxoglutarate. Isocitrate + NADP+ <=> Oxalosuccinate + NADPH + H+ (R01899, EC 1.1.1.42). Catalysed by isocitrate dehydrogenase: FYK34_12780. Then: Oxalosuccinate <=> 2-Oxoglutarate + CO2 (R00268, EC 1.1.1.42). Catalysed by isocitrate dehydrogenase: FYK34_12780. Alternatively: Isocitrate + NADP+ <=> 2-Oxoglutarate + CO2 + NADPH + H+ (R00267, EC 1.1.1.42). Catalysed by isocitrate dehydrogenase: FYK34_12780.
Step 4: 2-Oxoglutarate + Enzyme N6-(lipoyl)lysine => [Dihydrolipoyllysine-residue succinyltransferase] S-succinyldihydrolipoyllysine. 2-Oxoglutarate + Thiamin diphosphate <=> 3-Carboxy-1-hydroxypropyl-ThPP + CO2 (R00621, EC 1.2.4.2). Catalysed by 2-oxoglutarate dehydrogenase E1 component: FYK34_00985. Then: 3-Carboxy-1-hydroxypropyl-ThPP + Enzyme N6-(lipoyl)lysine <=> [Dihydrolipoyllysine-residue succinyltransferase] S-succinyldihydrolipoyllysine + Thiamin diphosphate (R03316, EC 1.2.4.2). Catalysed by 2-oxoglutarate dehydrogenase E1 component: FYK34_00985. Alternatively: 2-Oxoglutarate + Enzyme N6-(lipoyl)lysine <=> [Dihydrolipoyllysine-residue succinyltransferase] S-succinyldihydrolipoyllysine + CO2 (R01700, EC 1.2.4.2). Catalysed by 2-oxoglutarate dehydrogenase E1 component: FYK34_00985.
Step 5: [Dihydrolipoyllysine-residue succinyltransferase] S-succinyldihydrolipoyllysine <=> Succinyl-CoA + Enzyme N6-(dihydrolipoyl)lysine. Succinyl-CoA + Enzyme N6-(dihydrolipoyl)lysine <=> CoA + [Dihydrolipoyllysine-residue succinyltransferase] S-succinyldihydrolipoyllysine (R02570, EC 2.3.1.61). Catalysed by 2-oxoglutarate dehydrogenase E2 component (dihydrolipoamide succinyltransferase): odhB (FYK34_00990).
Step 6: Enzyme N6-(dihydrolipoyl)lysine <=> Enzyme N6-(lipoyl)lysine. Enzyme N6-(dihydrolipoyl)lysine + NAD+ <=> Enzyme N6-(lipoyl)lysine + NADH + H+ (R07618, EC 1.8.1.4). Catalysed by dihydrolipoyl dehydrogenase: lpdA (FYK34_01000), FYK34_07415, lpdA (FYK34_16015).
Step 7: Succinyl-CoA <=> Succinate. ATP + Succinate + CoA <=> ADP + Orthophosphate + Succinyl-CoA (R00405, EC 6.2.1.5). Catalysed by succinyl-CoA synthetase alpha subunit: sucD (FYK34_01010); succinyl-CoA synthetase beta subunit: sucC (FYK34_01005).
Step 8: Succinate <=> Fumarate. Quinone + Succinate <=> Hydroquinone + Fumarate (R02164, EC 1.3.5.1). Catalysed by succinate dehydrogenase flavoprotein subunit: sdhA (FYK34_00965); succinate dehydrogenase iron-sulfur subunit: FYK34_00970; succinate dehydrogenase cytochrome b subunit: sdhC (FYK34_00955); succinate dehydrogenase membrane anchor subunit: sdhD (FYK34_00960); succinate dehydrogenase flavoprotein subunit: frdA (FYK34_11225); succinate dehydrogenase iron-sulfur subunit: FYK34_11220; succinate dehydrogenase subunit C: FYK34_11215; succinate dehydrogenase subunit D: frdD (FYK34_11210).
Step 9: Fumarate <=> (S)-Malate. (S)-Malate <=> Fumarate + H2O (R01082, EC 4.2.1.2). Catalysed by fumarate hydratase, class I: FYK34_11810; fumarate hydratase, class II: fumC (FYK34_13510).
Step 10: (S)-Malate <=> Oxaloacetate. (S)-Malate + NAD+ <=> Oxaloacetate + NADH + H+ (R00342, EC 1.1.1.37). Catalysed by malate dehydrogenase: FYK34_00945.

[Pyruvate oxidation, pyruvate => acetyl-CoA (module M00307, complete in this genome)]
Step 1: Pyruvate + Thiamin diphosphate => 2-(alpha-Hydroxyethyl)thiamine diphosphate. Pyruvate + Thiamin diphosphate <=> 2-(alpha-Hydroxyethyl)thiamine diphosphate + CO2 (R00014, EC 1.2.4.1). Catalysed by pyruvate dehydrogenase E1 component: aceE (FYK34_16025).
Step 2: 2-(alpha-Hydroxyethyl)thiamine diphosphate + Enzyme N6-(lipoyl)lysine <=> [Dihydrolipoyllysine-residue acetyltransferase] S-acetyldihydrolipoyllysine + Thiamin diphosphate (R03270, EC 1.2.4.1). Catalysed by pyruvate dehydrogenase E1 component: aceE.
Step 3: [Dihydrolipoyllysine-residue acetyltransferase] S-acetyldihydrolipoyllysine <=> Acetyl-CoA + Enzyme N6-(dihydrolipoyl)lysine. Acetyl-CoA + Enzyme N6-(dihydrolipoyl)lysine <=> CoA + [Dihydrolipoyllysine-residue acetyltransferase] S-acetyldihydrolipoyllysine (R02569, EC 2.3.1.12). Catalysed by pyruvate dehydrogenase E2 component (dihydrolipoyllysine-residue acetyltransferase): aceF (FYK34_16020).
  Alternative to steps 1-3: Pyruvate => Acetyl-CoA. Pyruvate + CoA + NAD+ <=> Acetyl-CoA + CO2 + NADH + H+ (R00209, EC 1.2.1.104). Catalysed by pyruvate dehydrogenase E1 component: aceE; dihydrolipoyl dehydrogenase: lpdA, FYK34_07415; pyruvate dehydrogenase E2 component (dihydrolipoyllysine-residue acetyltransferase): aceF.
Step 4: Enzyme N6-(dihydrolipoyl)lysine <=> Enzyme N6-(lipoyl)lysine. Reaction R07618 (lpdA, FYK34_07415), as in step 6 of module M00009.

[Compounds on the reference map, across all species]
Pyruvate; Acetyl-CoA; 2-Oxoglutarate; Oxaloacetate; Succinate; Thiamin diphosphate; Phosphoenolpyruvate; Succinyl-CoA; Fumarate; (S)-Malate; Citrate; Isocitrate; cis-Aconitate; 2-(alpha-Hydroxyethyl)thiamine diphosphate; Oxalosuccinate; 3-Carboxy-1-hydroxypropyl-ThPP; Enzyme N6-(lipoyl)lysine; Enzyme N6-(dihydrolipoyl)lysine; [Dihydrolipoyllysine-residue succinyltransferase] S-succinyldihydrolipoyllysine; [Dihydrolipoyllysine-residue acetyltransferase] S-acetyldihydrolipoyllysine

[Modules complete in this genome]
  Citrate cycle, first carbon oxidation, oxaloacetate => 2-oxoglutarate (M00010)
  Citrate cycle, second carbon oxidation, 2-oxoglutarate => oxaloacetate (M00011)
  Citrate cycle (TCA cycle, Krebs cycle) (M00009)
  Pyruvate oxidation, pyruvate => acetyl-CoA (M00307)
  Methylcitrate cycle (M00982)

[Related pathways]
  Glycolysis / Gluconeogenesis; Ascorbate and aldarate metabolism; Fatty acid biosynthesis; Fatty acid degradation; Oxidative phosphorylation; Arginine biosynthesis; Alanine, aspartate and glutamate metabolism; Valine, leucine and isoleucine degradation; Tyrosine metabolism; D-Amino acid metabolism; Glyoxylate and dicarboxylate metabolism
